Protein homeostasis > ubiquitin-proteasome system > ubiquitin-fold protein conjugation > HUB conjugation > ubiquitin-fold protein (HUB)
Oryza brachyantha, MapMan bin assignment (PLAZA 5.0)

Identifier: 19.2.2.4.1
Parent bin: Protein homeostasis > ubiquitin-proteasome system > ubiquitin-fold protein conjugation > HUB conjugation

Genes assigned to this bin (3):
- OB01G23930
- Ob11g0082C11_17
- OB11G12260
